Amino sugar and nucleotide sugar metabolism - Streptomyces liangshanensis
KEGG pathway slia00520
Organism: Streptomyces liangshanensis (Prokaryotes > Bacteria > Actinomycetota > Streptomyces)
Derived from the reference map by orthology, which does not show that the pathway is active here.
Class: Metabolism > Carbohydrate metabolism

[UDP-MurNAc biosynthesis, Fru-6P => UDP-MurNAc (module M00995, complete in this genome)]
1. D-Fructose 6-phosphate => D-Glucosamine 6-phosphate. L-Glutamine + D-Fructose 6-phosphate <=> L-Glutamate + D-Glucosamine 6-phosphate (R00768, EC 2.6.1.16). Catalysed by glutamine---fructose-6-phosphate transaminase (isomerizing): glmS (HA039_13210), glmS (HA039_22730), HA039_03330.
2. D-Glucosamine 6-phosphate <=> alpha-D-Glucosamine 1-phosphate. alpha-D-Glucosamine 1-phosphate <=> D-Glucosamine 6-phosphate (R02060, EC 5.4.2.10). Catalysed by phosphoglucosamine mutase: HA039_13235.
3. alpha-D-Glucosamine 1-phosphate => N-Acetyl-alpha-D-glucosamine 1-phosphate. Acetyl-CoA + alpha-D-Glucosamine 1-phosphate <=> CoA + N-Acetyl-alpha-D-glucosamine 1-phosphate (R05332, EC 2.3.1.157). Catalysed by bifunctional UDP-N-acetylglucosamine pyrophosphorylase / glucosamine-1-phosphate N-acetyltransferase: glmU (HA039_20960).
4. N-Acetyl-alpha-D-glucosamine 1-phosphate => UDP-N-acetyl-alpha-D-glucosamine. UTP + N-Acetyl-alpha-D-glucosamine 1-phosphate <=> Diphosphate + UDP-N-acetyl-alpha-D-glucosamine (R00416, EC 2.7.7.23). Catalysed by bifunctional UDP-N-acetylglucosamine pyrophosphorylase / glucosamine-1-phosphate N-acetyltransferase: glmU.
5. UDP-N-acetyl-alpha-D-glucosamine => UDP-N-acetyl-3-(1-carboxyvinyl)-D-glucosamine. Phosphoenolpyruvate + UDP-N-acetyl-alpha-D-glucosamine <=> UDP-N-acetyl-3-(1-carboxyvinyl)-D-glucosamine + Orthophosphate (R00660, EC 2.5.1.7). Catalysed by UDP-N-acetylglucosamine 1-carboxyvinyltransferase: HA039_07170, murA (HA039_21925).
6. UDP-N-acetyl-3-(1-carboxyvinyl)-D-glucosamine => UDP-N-acetylmuramate. UDP-N-acetylmuramate + NAD+ <=> UDP-N-acetyl-3-(1-carboxyvinyl)-D-glucosamine + NADH + H+ (R03191, EC 1.3.1.98). Catalysed by UDP-N-acetylmuramate dehydrogenase: HA039_13570. Alternatively: UDP-N-acetylmuramate + NADP+ <=> UDP-N-acetyl-3-(1-carboxyvinyl)-D-glucosamine + NADPH + H+ (R03192, EC 1.3.1.98). Catalysed by UDP-N-acetylmuramate dehydrogenase: HA039_13570.

[UDP-Glc biosynthesis, Glc => UDP-Glc (module M00549, complete in this genome)]
1. alpha-D-Glucose => alpha-D-Glucose 6-phosphate. ATP + alpha-D-Glucose <=> ADP + alpha-D-Glucose 6-phosphate (R01786, EC 2.7.1.2). Catalysed by glucokinase: HA039_06175, HA039_19325, HA039_25445, HA039_31445. Alternatively: Polyphosphate + alpha-D-Glucose <=> Polyphosphate + alpha-D-Glucose 6-phosphate (R02189, EC 2.7.1.63). Catalysed by polyphosphate glucokinase: HA039_11620.
2. alpha-D-Glucose 6-phosphate <=> D-Glucose 1-phosphate. D-Glucose 1-phosphate <=> alpha-D-Glucose 6-phosphate (R00959, EC 5.4.2.2). Catalysed by phosphoglucomutase: HA039_31725.
3. D-Glucose 1-phosphate <=> UDP-glucose. UTP + D-Glucose 1-phosphate <=> Diphosphate + UDP-glucose (R00289, EC 2.7.7.9). Catalysed by UTP--glucose-1-phosphate uridylyltransferase: galU (HA039_20230).

[GDP-Man biosynthesis, Fru-6P => GDP-Man (module M01000, complete in this genome)]
1. D-Fructose 6-phosphate <=> D-Mannose 6-phosphate. D-Mannose 6-phosphate <=> D-Fructose 6-phosphate (R00772, EC 5.3.1.8). Catalysed by mannose-6-phosphate isomerase: manA (HA039_21615).
2. D-Mannose 6-phosphate <=> D-Mannose 1-phosphate (R01818, EC 5.4.2.8). Catalysed by phosphomannomutase: HA039_12280, HA039_21600; mannose-1-phosphate guanylyltransferase / phosphomannomutase: HA039_29265.
3. D-Mannose 1-phosphate <=> GDP-mannose. GTP + D-Mannose 1-phosphate <=> Diphosphate + GDP-mannose (R00885, EC 2.7.7.13). Catalysed by mannose-1-phosphate guanylyltransferase: HA039_21500; mannose-1-phosphate guanylyltransferase / phosphomannomutase: HA039_29265.

[UDP-Gal biosynthesis, Gal => UDP-Gal (module M00554, complete in this genome)]
1. alpha-D-Galactose => alpha-D-Galactose 1-phosphate. ATP + alpha-D-Galactose <=> ADP + alpha-D-Galactose 1-phosphate (R01092, EC 2.7.1.6). Catalysed by galactokinase: galK (HA039_20895).
2. alpha-D-Galactose 1-phosphate <=> UDP-alpha-D-galactose. UDP-glucose + alpha-D-Galactose 1-phosphate <=> D-Glucose 1-phosphate + UDP-alpha-D-galactose (R00955, EC 2.7.7.12). Catalysed by UDPglucose--hexose-1-phosphate uridylyltransferase: galT (HA039_20885).

[Further reactions]
UDP-glucose => UDP-glucuronate. UDP-glucose + H2O + 2 NAD+ <=> UDP-glucuronate + 2 NADH + 2 H+ (R00286, EC 1.1.1.22). Catalysed by UDPglucose 6-dehydrogenase: HA039_21430.
UDP-glucose <=> UDP-alpha-D-galactose (R00291, EC 5.1.3.2). Catalysed by UDP-glucose 4-epimerase: HA039_14370, galE (HA039_20890), galE (HA039_04350).
D-Glucosamine 6-phosphate => D-Fructose 6-phosphate. D-Glucosamine 6-phosphate + H2O <=> D-Fructose 6-phosphate + Ammonia (R00765, EC 3.5.99.6). Catalysed by glucosamine-6-phosphate deaminase: nagB (HA039_10835).
Chitin => N-Acetyl-D-glucosamine. Chitin + H2O <=> N-Acetyl-D-glucosamine + Chitin (R01206, EC 3.2.1.14). Catalysed by chitinase: HA039_06765, HA039_09525, HA039_10380, HA039_11575, HA039_29050.
N-Acetyl-D-glucosamine 6-phosphate => D-Glucosamine 6-phosphate. N-Acetyl-D-glucosamine 6-phosphate + H2O <=> D-Glucosamine 6-phosphate + Acetate (R02059, EC 3.5.1.25). Catalysed by N-acetylglucosamine-6-phosphate deacetylase: nagA (HA039_19320).
N-Acetyl-D-glucosamine => N-Acetyl-D-glucosamine 6-phosphate. Protein N(pi)-phospho-L-histidine + N-Acetyl-D-glucosamine <=> Protein histidine + N-Acetyl-D-glucosamine 6-phosphate (R05199, EC 2.7.1.193). Catalysed by sugar PTS system EIIA component: HA039_29240; N-acetylglucosamine PTS system EIICBA or EIICB component: HA039_22160.
Chitosan => D-Glucosaminide. Chitosan + H2O <=> D-Glucosaminide + Chitosan (R02833, EC 3.2.1.132). Catalysed by chitosanase: HA039_06265, HA039_06270.
Chitin => Chitobiose. Chitin + H2O <=> Chitobiose + Chitin (R02334, EC 3.2.1.14). Catalysed by chitinase: HA039_06765, HA039_09525, HA039_10380, HA039_11575, HA039_29050.
Chitobiose => N-Acetyl-D-glucosamine. Chitobiose + H2O <=> 2 N-Acetyl-D-glucosamine (R00022, EC 3.2.1.52). Catalysed by beta-N-acetylhexosaminidase: HA039_10840, HA039_14915, HA039_21975; hexosaminidase: HA039_12555, HA039_21955, HA039_22745.
N-Acetylmuramic acid 6-phosphate <=> N-Acetyl-D-glucosamine 6-phosphate. (R)-Lactate + N-Acetyl-D-glucosamine 6-phosphate <=> N-Acetylmuramic acid 6-phosphate + H2O (R08555, EC 4.2.1.126). Catalysed by N-acetylmuramic acid 6-phosphate etherase: murQ (HA039_19395).
N-Acetylmuramate => N-Acetylmuramic acid 6-phosphate. N-Acetylmuramate + Protein N(pi)-phospho-L-histidine <=> N-Acetylmuramic acid 6-phosphate + Protein histidine (R08559, EC 2.7.1.192). Catalysed by sugar PTS system EIIA component: HA039_29240.
alpha-D-Glucose 6-phosphate <=> beta-D-Fructose 6-phosphate (R02740, EC 5.3.1.9). Catalysed by glucose-6-phosphate isomerase: pgi (HA039_26365).
alpha-D-Glucose 6-phosphate <=> D-Fructose 6-phosphate (R13199, EC 5.3.1.9). Catalysed by glucose-6-phosphate isomerase: pgi.
D-Glucose 1-phosphate <=> ADP-glucose. ATP + D-Glucose 1-phosphate <=> Diphosphate + ADP-glucose (R00948, EC 2.7.7.27). Catalysed by glucose-1-phosphate adenylyltransferase: glgC (HA039_03125).
D-Fructose => D-Fructose 6-phosphate. ATP + D-Fructose <=> ADP + D-Fructose 6-phosphate (R00760, EC 2.7.1.4). Catalysed by fructokinase: HA039_26285, HA039_03180.
D-Glucose => alpha-D-Glucose 6-phosphate. Protein N(pi)-phospho-L-histidine + D-Glucose <=> Protein histidine + alpha-D-Glucose 6-phosphate (R02738, EC 2.7.1.199). Catalysed by sugar PTS system EIIA component: HA039_29240.

[Other genes on the map]
HA039_12440: N-acetylneuraminate synthase [K01654; EC 2.5.1.56]
HA039_12965: nucleotide sugar dehydrogenase [K13015; EC 1.1.1.136]

[Compounds on the reference map, across all species]
UDP-glucose; D-Glucose; UDP-N-acetyl-alpha-D-glucosamine; UDP-alpha-D-galactose; D-Fructose 6-phosphate; D-Fructose; GDP-mannose; D-Glucose 1-phosphate; CMP-N-acetylneuraminate; N-Acetyl-D-glucosamine; D-Mannose; UDP-glucuronate; D-Xylose; UDP-D-xylose; D-Glucuronate; UDP-N-acetyl-D-galactosamine; D-Arabinose; L-Arabinose; alpha-D-Glucose; N-Acetylneuraminate; D-Mannose 6-phosphate; GDP-L-fucose; D-Glucosamine; D-Galacturonate; D-Glucosamine 6-phosphate; N-Acetyl-D-glucosamine 6-phosphate; GDP-glucose; alpha-D-Galactose 1-phosphate; Chitin; ADP-glucose; CDP-glucose; UDP-D-galacturonate; D-Mannose 1-phosphate; N-Acetyl-D-mannosamine; alpha-D-Glucose 6-phosphate; Pectin; Chitosan; UDP-L-arabinose; GDP-D-mannuronate; alpha-D-Galactose; Ferricytochrome b5; Ferrocytochrome b5; L-Fucose; UDP-N-acetylmuramate; N-Acetyl-D-galactosamine; UDP-N-acetyl-D-mannosamine; CDP-4-dehydro-6-deoxy-D-glucose; GDP-4-dehydro-6-deoxy-D-mannose; UDP-apiose; Chitobiose; CDP-abequose; UDP-L-rhamnose; GDP-L-galactose; 1,4-beta-D-Xylan; Arabinan; N-Acetylmuramate; GDP-6-deoxy-D-talose; L-Fucose 1-phosphate; GDP-6-deoxy-D-mannose; N-Glycoloyl-neuraminate; CDP-3,6-dideoxy-D-glucose; CDP-3,6-dideoxy-D-mannose; CMP-N-glycoloylneuraminate; UDP-alpha-D-galactofuranose; beta-L-Arabinose 1-phosphate; 1-Phospho-alpha-D-galacturonate; UDP-4-dehydro-6-deoxy-D-glucose; N-Acetyl-D-mannosamine 6-phosphate; CDP-4-dehydro-3,6-dideoxy-D-glucose; N-Acetyl-alpha-D-glucosamine 1-phosphate; UDP-N-acetyl-2-amino-2-deoxy-D-glucuronate; UDP-2-acetamido-4-dehydro-2,6-dideoxyglucose; UDP-2-acetamido-4-amino-2,4,6-trideoxy-alpha-D-glucose; UDP-N-acetyl-3-(1-carboxyvinyl)-D-glucosamine; D-Glucuronate 1-phosphate; D-Glucosaminide; alpha-D-Glucosamine 1-phosphate; UDP-N-acetyl-D-mannosaminouronate; N-Acetylneuraminate 9-phosphate; D-Galactosamine 6-phosphate; UDP-6-sulfoquinovose; UDP-N-acetyl-D-galactosaminuronic acid; GDP-L-gulose; UDP-L-Ara4N; UDP-L-Ara4FN; UDP-L-Ara4O; Undecaprenyl phosphate alpha-L-Ara4FN; Undecaprenyl phosphate alpha-L-Ara4N; alpha-D-Arabinopyranose 1-phosphate; N-Acetylmuramic acid 6-phosphate; GDP-D-arabinopyranose; CDP-4-dehydro-3,6-dideoxy-D-glucose epimer; CDP-ascarylose; UDP-4-keto-rhamnose; N-Acetyl-alpha-D-galactosamine 1-phosphate; UDP-L-arabinofuranose; UDP-2,3-diacetamido-2,3-dideoxy-alpha-D-glucuronate; UDP-2,3-diacetamido-2,3-dideoxy-alpha-D-mannuronate; 1,6-Anhydro-N-acetyl-beta-muramate; UDP-2-acetamido-2,6-dideoxy-beta-L-arabino-hexos-4-ulose; UDP-4-amino-4,6-dideoxy-N-acetyl-beta-L-altrosamine; UDP-2,4-bis(acetamido)-2,4,6-trideoxy-beta-L-altropyranose; 2,4-Bis(acetamido)-2,4,6-trideoxy-beta-L-altropyranose; Pseudaminic acid; CMP-pseudaminic acid; UDP-N,N'-diacetylbacillosamine; UDP-2-acetamido-3-amino-2,3-dideoxy-alpha-D-glucuronate; UDP-2-acetamido-2-deoxy-alpha-D-ribo-hex-3-uluronate; N,N'-Diacetyllegionaminate; CMP-N,N'-diacetyllegionaminate; 2,4-Diacetamido-2,4,6-trideoxy-D-mannopyranose; GDP-4-amino-4,6-dideoxy-alpha-D-mannose; GDP-4-acetamido-4,6-dideoxy-alpha-D-mannose; 3-Deoxy-D-glycero-D-galacto-non-2-ulopyranosonate; N-Acetylmuramic acid alpha-1-phosphate; 3-Deoxy-D-glycero-D-galacto-non-2-ulopyranosonate 9-phosphate; CMP-3-deoxy-D-glycero-D-galacto-non-2-ulopyranosonate; alpha-D-Galactosamine 1-phosphate

[Modules complete in this genome]
UDP-Glc biosynthesis, Glc => UDP-Glc (M00549)
UDP-Gal biosynthesis, Gal => UDP-Gal (M00554)
UDP-GlcNAc biosynthesis, prokaryotes, Fru-6P => UDP-GlcNAc (M00909)
UDP-MurNAc biosynthesis, Fru-6P => UDP-MurNAc (M00995)
GDP-Man biosynthesis, Fru-6P => GDP-Man (M01000)

[Related pathways]
Glycolysis / Gluconeogenesis; Pentose and glucuronate interconversions; Fructose and mannose metabolism; Galactose metabolism; Ascorbate and aldarate metabolism; Starch and sucrose metabolism; Polyketide sugar unit biosynthesis; Acarbose and validamycin biosynthesis; Peptidoglycan biosynthesis
